Organism: Mus musculus
Source: Rat Genome Database disease ontology annotations
Evidence codes: ISO sequence orthology

Genes annotated directly (1):
- Gria3 (glutamate receptor, ionotropic, AMPA3 (alpha 3)): ISO from CTD; ISO from OMIM; ISO from ClinVar PMID:19022251

Disease: syndromic X-linked intellectual disability 94
A syndromic X-linked intellectual disability characterized by moderate intellectual disability with variable occurrence of asthenic body habitus, dysmorphic features, autistic features, macrocephaly, seizures, myoclonic jerks, and hyporeflexia that has material basis in mutation in the GRIA3 gene on chromosome Xq25.
Identifier: DOID:0060823
Synonyms: disrupted sleep-wake cycle with developmental delay and learning difficulty; GRIA3-RELATED CONDITION; MENTAL RETARDATION, X-LINKED, SYNDROMIC 29; mental retardation, X-linked, syndromic, Wu type; MRX94; MRXS29
Parent terms: is a syndromic X-linked intellectual disability
